EMBL GEMs Streptomyces griseofuscus NRRL B 5429: genome-scale metabolic model of Streptomyces griseofuscus NRRL B 5429
Built automatically with CarveMe from the RefSeq genome (Machado et al. 2018, PMID 30192979).

The model has 1854 reactions, 1270 metabolites and 1150 genes. Metabolites by compartment: cytosol 875, periplasm 200, extracellular space 195.
The model file names no subsystems; reactions are grouped by the subsystem or pathway that their identifiers have in BiGG, VMH, KEGG or MetaCyc, so a group may be only a fragment of its pathway.

Subsystems (reactions, genes):
- Exchange and demand reactions: 198, 0
- Cofactor and Prosthetic Group Biosynthesis: 139, 139
- Transport, Inner Membrane: 137, 80
- Glycerophospholipid metabolism: 107, 23
- Cell Envelope Biosynthesis: 106, 57
- Nucleotide Salvage Pathway: 102, 70
- Transport: 97, 98
- Alternate Carbon Metabolism: 96, 116
- Transport, Outer Membrane Porin: 79, 2
- Membrane Lipid Metabolism: 51, 35
- Arginine and proline metabolism: 41, 51
- Transport, extracellular: 41, 26
- Inorganic Ion Transport and Metabolism: 33, 24
- Murein Recycling: 28, 19
- Reactions with no subsystem: 25, 19
- Valine, leucine, and isoleucine metabolism: 21, 19
- Purine and Pyrimidine Biosynthesis: 21, 26
- Methionine Metabolism: 21, 16
- Glycolysis / Gluconeogenesis: 21, 41
- Oxidative Phosphorylation: 21, 30
- Tyrosine, Tryptophan, and Phenylalanine Metabolism: 19, 28
- Histidine metabolism: 17, 21
- Carbohydrates and related molecules: 14, 10
- Transport, Outer Membrane: 13, 2
- Membrane Metabolism: 13, 7
- Threonine and Lysine Metabolism: 13, 22
- Fatty Acid Metabolism: 13, 9
- Murein Biosynthesis: 13, 6
- Citric Acid Cycle: 12, 23
- Folate Metabolism: 12, 11
- Pyruvate metabolism: 11, 12
- Vitamins and Cofactor Biosynthesis: 11, 10
- Pentose phosphate pathway: 11, 16
- Glycine and Serine Metabolism: 10, 19
- Amino acids and related molecules: 9, 7
- Cysteine Metabolism: 8, 18
- Nitrogen metabolism: 8, 7
- Anaplerotic Reactions: 8, 9
- Alanine and Aspartate Metabolism: 7, 13
- Redox Metabolism: 7, 9
- Aromatic Compound degradation: 7, 5
- Phosphate and sulfur: 7, 1
- Tyrosine metabolism: 6, 5
- PHAs Metabolism: 6, 1
- Lipids: 6, 7
- Sulfur metabolism: 6, 4
- Lysine metabolism: 6, 7
- Fatty acid activation: 6, 6
- Central Metabolism: 6, 11
- Xylan Metabolism: 6, 3
- Nucleotides and nucleic acids: 5, 1
- Aromatic Compounds Degradation, B Ketoadipate pathway: 5, 3
- 4 hydroxyphenylacetate catabolism: 5, 6
- Methylglyoxal Metabolism: 5, 11
- Valine, leucine and isoleucine degradation: 5, 4
- Glutamate metabolism: 5, 12
- Other Amino Acid Metabolism: 4, 4
- Starch and sucrose metabolism: 4, 5
- Polyprenyl Metabolism: 4, 2
- Pyrimidine metabolism: 4, 3
- Glyoxylate Metabolism: 4, 3
- Glycine, serine, alanine, and threonine metabolism: 4, 6
- NAD Metabolism: 4, 2
- Lipopolysaccharide Biosynthesis / Recycling: 4, 0
- Aromatic Acid Breakdown: 3, 4
- Fatty Acid Degradation: 3, 8
- Propanoate metabolism: 3, 7
- Nucleotide Metabolism: 3, 3
- TCA cycle: 3, 7
- Glycerolipid metabolism: 3, 6
- Glycine, serine and threonine metabolism: 3, 4
- Membrane bioenergetics: 3, 4
- Fructose and mannose metabolism: 3, 5
- Energy Metabolism: 3, 3
- Galactose metabolism: 3, 1
- Putative Transporters: 3, 2
- Fatty acid synthesis: 3, 2
- Pentose and glucuronate interconversions: 3, 2
- Glycolysis: 2, 2
- Nucleotides: 2, 3
- Purine synthesis: 2, 1
- Coenzymes and prosthetic groups: 2, 2
- Amino Acid Metabolism: 2, 3
- Purine metabolism: 2, 2
- Butanoate metabolism: 2, 5
- Folate biosynthesis: 2, 2
- Riboflavin metabolism: 2, 1
- Glucan Metabolism: 2, 3
- Glyoxylate and dicarboxylate metabolism: 2, 4
- Glutathione metabolism: 2, 2
- Laminarine Metabolism: 2, 3
- Sugar Metabolism: 2, 2
- Biomass and maintenance functions: 2, 3
- Gluconeogenesis: 2, 3
- Respiration: 2, 2
- Cofactor Metabolism: 2, 1
- Benzoate degradation: 1, 2
- Urea cycle and metabolism of amino groups: 1, 1
- Aminosugars metabolism: 1, 1
- Transport of unknown mechanism: 1, 0
- IMP Biosynthesis: 1, 3
- Ubiquinone Biosynthesis: 1, 1
- Alternate Carbon and Nitrogen source, Amines and Polyamines Metabolism: 1, 1
- Other function: 1, 1
- Methanogenesis: 1, 3
- UTP/CTP de novo Synthesis: 1, 1
- Methane metabolism: 1, 2
- Wood Ljungadhl Pathway: 1, 1
- Iron uptake and metabolism: 1, 0
- One carbon pool by folate: 1, 1
- Terpenoid backbone biosynthesis: 1, 1
- Citrate cycle (TCA cycle): 1, 1
- Fatty acid elongation: 1, 2
- Respiratory chain: 1, 0
- ATP-driven transport: 1, 1
- Photosynthesis: 1, 1
- Inositol phosphate metabolism: 1, 1
- 1 2 Propanediol Catabolism: 1, 1
- Inositol Metabolism: 1, 1
- Nicotinate and nicotinamide metabolism: 1, 1
- Other: 1, 0
- Nitrite metabolism: 1, 1
- Photorespiration/Glyoxylate Degredation: 1, 1
- CoA Biosynthesis: 1, 1
- Starch metabolism: 1, 1
- Vitamin B6 metabolism: 1, 1
- Pyridoxine Metabolism: 1, 1
- Alternate Carbon source: 1, 0
- Secondary transporters: 1, 0
- Alanine, aspartate and glutamate metabolism: 1, 1
- Oxidoreduction of electron transfer metabolites: 1, 1
- Cofactor and Prosthetic Group Metabolism: 1, 4
- Tryptophan metabolism: 1, 5
- UREA CYCLE: 1, 4

Biomass reaction Biomass reaction: 0.000215957 10-Formyltetrahydrofolate + 0.497466 L-Alanine + 0.000215957 S-Adenosyl-L-methionine + 0.286451 L-Arginine + 0.233442 L-Asparagine + 0.233442 L-Aspartate + 52.4155 ATP + 0.00504062 Calcium + 0.00504062 Chloride + 0.000557809 Coenzyme A + 9.68419e-05 Co2+ + 0.129292 CTP + 0.000686609 Cu2+ + 0.0886878 L-Cysteine + 0.0253397 DATP + 0.0261638 DCTP + 0.0261638 DGTP + 0.0253397 DTTP + 0.000215957 Flavin adenine dinucleotide oxidized + 0.00650293 Fe2+ + 0.00756142 Fe3+ + 0.254849 L-Glutamine + 0.254849 L-Glutamate + 0.59329 Glycine + 0.208303 GTP + 47.0666 H2O + 0.0917461 L-Histidine + 0.281354 L-Isoleucine + 0.189029 Potassium + 0.436303 L-Leucine + 0.332324 L-Lysine + 0.148832 L-Methionine + 0.00840103 Magnesium + 0.000215957 5,10-Methylenetetrahydrofolate + 0.000669178 Mn2+ + 9.68419e-05 Menaquinol 8 + 0.00177318 Nicotinamide adenine dinucleotide + 0.000432883 Nicotinamide adenine dinucleotide phosphate + 0.179414 L-Phenylalanine + 0.214074 L-Proline + 0.000215957 Pyridoxal 5'-phosphate + 0.000215957 Riboflavin + 0.208977 L-Serine + 0.004201 Sulfate + 0.000215957 5,6,7,8-Tetrahydrofolate + 0.000215957 Thiamine diphosphate + 0.245675 L-Threonine + 0.0550478 L-Tryptophan + 0.133541 L-Tyrosine + 0.0968419 Undecaprenyl-diphospho-N-acetylmuramoyl-(N-acetylglucosamine)-L-ala-D-glu-meso-2,6-diaminopimeloyl-D-ala-D-ala + 0.139553 UTP + 0.409798 L-Valine + 0.000330231 Zinc => 52.2462 ADP + 52.2462 H+ + 52.242 Phosphate + 0.749462 Diphosphate